A KEGG organism pathway
Organism: Candidatus Endomicrobiellum trichonymphae Rs-D17 genomovar Ri2008 (Prokaryotes > Bacteria > Elusimicrobiota > Endomicrobiellum)
Projected from a reference pathway through KEGG orthologs, so not all of it need apply to this organism.
Only part of this genome's gene assignments is listed here.

Reaction sequence 1 (genes listed for only part of it):
1. GTP => 2,5-Diamino-6-(5-phospho-D-ribosylamino)pyrimidin-4(3H)-one. GTP + 4 H2O <=> Formate + 2,5-Diamino-6-(5-phospho-D-ribosylamino)pyrimidin-4(3H)-one + 2 Orthophosphate (R00425, EC 3.5.4.25). Catalysed by 3,4-dihydroxy 2-butanone 4-phosphate synthase / GTP cyclohydrolase II: TGRD_519, TGRD_529.
2. 2,5-Diamino-6-(5-phospho-D-ribosylamino)pyrimidin-4(3H)-one => 5-Amino-6-(5'-phosphoribosylamino)uracil. 2,5-Diamino-6-(5-phospho-D-ribosylamino)pyrimidin-4(3H)-one + H2O <=> 5-Amino-6-(5'-phosphoribosylamino)uracil + Ammonia (R03459, EC 3.5.4.26). Catalysed by diaminohydroxyphosphoribosylaminopyrimidine deaminase / 5-amino-6-(5-phosphoribosylamino)uracil reductase: TGRD_521, TGRD_531.
3. 5-Amino-6-(5'-phosphoribosylamino)uracil => 5-Amino-6-(5'-phospho-D-ribitylamino)uracil. 5-Amino-6-(5'-phospho-D-ribitylamino)uracil + NADP+ <=> 5-Amino-6-(5'-phosphoribosylamino)uracil + NADPH + H+ (R03458, EC 1.1.1.193). Catalysed by diaminohydroxyphosphoribosylaminopyrimidine deaminase / 5-amino-6-(5-phosphoribosylamino)uracil reductase: TGRD_521, TGRD_531.
4. 5-Amino-6-(5'-phospho-D-ribitylamino)uracil => 5-Amino-6-(1-D-ribitylamino)uracil. Reaction R07280.
5. New starting compound: D-Ribulose 5-phosphate => L-3,4-Dihydroxybutan-2-one 4-phosphate. D-Ribulose 5-phosphate <=> L-3,4-Dihydroxybutan-2-one 4-phosphate + Formate (R07281, EC 4.1.99.12). Catalysed by 3,4-dihydroxy 2-butanone 4-phosphate synthase / GTP cyclohydrolase II: TGRD_519, TGRD_529.
6. 5-Amino-6-(1-D-ribitylamino)uracil + L-3,4-Dihydroxybutan-2-one 4-phosphate => 6,7-Dimethyl-8-(D-ribityl)lumazine. 5-Amino-6-(1-D-ribitylamino)uracil + L-3,4-Dihydroxybutan-2-one 4-phosphate <=> 6,7-Dimethyl-8-(D-ribityl)lumazine + 2 H2O + Orthophosphate (R04457, EC 2.5.1.78). Catalysed by 6,7-dimethyl-8-ribityllumazine synthase: TGRD_518, TGRD_528.
7. 6,7-Dimethyl-8-(D-ribityl)lumazine => Riboflavin. 2 6,7-Dimethyl-8-(D-ribityl)lumazine <=> Riboflavin + 5-Amino-6-(1-D-ribitylamino)uracil (R00066, EC 2.5.1.9). Catalysed by riboflavin synthase: TGRD_520, TGRD_530.
8. Riboflavin => FMN. ATP + Riboflavin <=> ADP + FMN (R00549, EC 2.7.1.26). Catalysed by riboflavin kinase / FMN adenylyltransferase: TGRD_239.
9. FMN => FAD. ATP + FMN <=> Diphosphate + FAD (R00161, EC 2.7.7.2). Catalysed by riboflavin kinase / FMN adenylyltransferase: TGRD_239.

This pathway is Riboflavin metabolism - Candidatus Endomicrobiellum trichonymphae Rs-D17 genomovar Ri2008.
KEGG pathway rsd00740
Class: Metabolism > Metabolism of cofactors and vitamins
